# Cell cycle organisation > cell cycle control > regulation > regulatory factor (FBL17)

Organism: Lotus japonicus
Source: MapMan bin assignment (PLAZA 5.0)

Genes assigned to this bin (2):
- Lj1g0005140
- Lj5g0016746

Identifier: 13.1.2.5
Parent bin: Cell cycle organisation > cell cycle control > regulation
